Pathway: Glutathione metabolism - Atlantibacter subterraneus
KEGG pathway asub00480
Organism: Atlantibacter subterraneus (Prokaryotes > Bacteria > Enterobacteria > Atlantibacter)
The steps and any description are KEGG's general ones. This genome's genes are matched to them by orthology.
Class: Metabolism > Metabolism of other amino acids

Reactions:
5-Oxoproline => L-Glutamate. ATP + 5-Oxoproline + 2 H2O <=> ADP + Orthophosphate + L-Glutamate (R00251, EC 3.5.2.9). Catalysed by 5-oxoprolinase (ATP-hydrolysing) subunit A: pxpA (NLZ15_07150); 5-oxoprolinase (ATP-hydrolysing) subunit B: pxpB (NLZ15_07140); 5-oxoprolinase (ATP-hydrolysing) subunit C: NLZ15_07145.
Glutathione => Cys-Gly + L-Glutamate. Glutathione + H2O <=> Cys-Gly + L-Glutamate (R00494, EC 3.4.19.13). Catalysed by gamma-glutamyltranspeptidase / glutathione hydrolase: ggt (NLZ15_01355).
Glutathione + L-Amino acid => (5-L-Glutamyl)-L-amino acid + Cys-Gly. Glutathione + L-Amino acid <=> Cys-Gly + (5-L-Glutamyl)-L-amino acid (R01262, EC 2.3.2.2). Catalysed by gamma-glutamyltranspeptidase / glutathione hydrolase: ggt.
R-S-Glutathione => R-S-Cysteinylglycine + L-Glutamate. R-S-Glutathione + H2O <=> R-S-Cysteinylglycine + L-Glutamate (R03916, EC 2.3.2.2). Catalysed by gamma-glutamyltranspeptidase / glutathione hydrolase: ggt.
Glutathione <=> Cys-Gly + 5-Oxoproline (R11861, EC 4.3.2.7). Catalysed by glutathione-specific gamma-glutamylcyclotransferase: NLZ15_09350.

Modules complete in this genome:
Glutathione biosynthesis, glutamate => glutathione (M00118)
